# DNA damage response > homologous recombination repair (HR) > Smc5-Smc6 complex

Organism: Cucumis sativus L.
Source: MapMan bin assignment (PLAZA 5.0)

DNA damage response > homologous recombination repair (HR) > Smc5-Smc6 complex > NSE2-SMC5-SMC6 subcomplex (3):
- CsaV3_4G004020
- CsaV3_4G033370
- CsaV3_7G030750

DNA damage response > homologous recombination repair (HR) > Smc5-Smc6 complex > NSE1-NSE3-NSE4 subcomplex (3):
- CsaV3_1G042360
- CsaV3_2G029710
- CsaV3_4G017330

DNA damage response > homologous recombination repair (HR) > Smc5-Smc6 complex > NSE5-NSE6 subcomplex (2):
CsaV3_1G012630 CsaV3_1G013150

Identifier: 14.3.6
Parent bin: DNA damage response > homologous recombination repair (HR)
Child terms with annotated genes: DNA damage response > homologous recombination repair (HR) > Smc5-Smc6 complex > NSE2-SMC5-SMC6 subcomplex (3); DNA damage response > homologous recombination repair (HR) > Smc5-Smc6 complex > NSE1-NSE3-NSE4 subcomplex (3); DNA damage response > homologous recombination repair (HR) > Smc5-Smc6 complex > NSE5-NSE6 subcomplex (2)
